# Carbohydrate metabolism > starch metabolism > biosynthesis > starch synthase activities

Organism: Solanum lycopersicum
Source: MapMan bin assignment (PLAZA 5.0)

Carbohydrate metabolism > starch metabolism > biosynthesis > starch synthase activities > starch synthase (SSI) (1):
LOC101259221

Carbohydrate metabolism > starch metabolism > biosynthesis > starch synthase activities > starch synthase (SSII) (1):
LOC101252941

Carbohydrate metabolism > starch metabolism > biosynthesis > starch synthase activities > starch synthase (SSIII) (1):
LOC100316882

Carbohydrate metabolism > starch metabolism > biosynthesis > starch synthase activities > starch synthase (SSIV) (1):
LOC100316881

Carbohydrate metabolism > starch metabolism > biosynthesis > starch synthase activities > granule-bound starch (amylose) synthase (1):
GBSS1

Carbohydrate metabolism > starch metabolism > biosynthesis > starch synthase activities > amylose biosynthesis regulatory scaffold protein (1):
- LOC101255049 (protein PTST, chloroplastic)

Identifier: 3.2.2.4
Parent bin: Carbohydrate metabolism > starch metabolism > biosynthesis
Child terms with annotated genes: Carbohydrate metabolism > starch metabolism > biosynthesis > starch synthase activities > starch synthase (SSI) (1); Carbohydrate metabolism > starch metabolism > biosynthesis > starch synthase activities > starch synthase (SSII) (1); Carbohydrate metabolism > starch metabolism > biosynthesis > starch synthase activities > starch synthase (SSIII) (1); Carbohydrate metabolism > starch metabolism > biosynthesis > starch synthase activities > starch synthase (SSIV) (1); Carbohydrate metabolism > starch metabolism > biosynthesis > starch synthase activities > granule-bound starch (amylose) synthase (1); Carbohydrate metabolism > starch metabolism > biosynthesis > starch synthase activities > amylose biosynthesis regulatory scaffold protein (1)
